Organism: Solanum tuberosum
Source: MapMan bin assignment (Mercator4 v7, UniTato)

Plastidial biosynthesis (3):
Soltu.DM.06G011630 Soltu.DM.08G022270 Soltu.DM.07G000630

Endoplasmic reticulum biosynthesis (20):
Soltu.DM.01G026510 Soltu.DM.01G033720 Soltu.DM.01G049020 Soltu.DM.01G051690 Soltu.DM.01G051700 Soltu.DM.02G032230 Soltu.DM.03G009430 Soltu.DM.03G009450 Soltu.DM.04G001150 Soltu.DM.04G007640 Soltu.DM.04G011460 Soltu.DM.04G034830 Soltu.DM.05G023060 Soltu.DM.08G029070 Soltu.DM.09G000490 Soltu.DM.10G023070 Soltu.DM.10G023080 Soltu.DM.10G023120 Soltu.DM.10G028360 Soltu.DM.11G020120

3 (1):
Soltu.DM.07G022050

Diacylglycerol kinase activities (8):
Soltu.DM.06G000390, Soltu.DM.10G004560, Soltu.DM.12G022300, Soltu.DM.07G019040, Soltu.DM.10G004550, Soltu.DM.12G013410, Soltu.DM.03G029480, Soltu.DM.05G027140

Phosphatase activities (22):
Sotub04g017300, Soltu.DM.10G023670, Soltu.DM.09G006350, Soltu.DM.02G016790, Sotub06g025500, Soltu.DM.02G006330, Soltu.DM.05G003920, Soltu.DM.09G006270, Soltu.DM.08G025280, Soltu.DM.02G006340, Soltu.DM.04G033950, Soltu.DM.02G026250, Soltu.DM.02G024800, Soltu.DM.05G003950, Soltu.DM.04G013960, Soltu.DM.05G003940, Soltu.DM.04G033940, Soltu.DM.12G023930, Soltu.DM.02G024810, PGSC0003DMG400009741, Sotub04g017280, Soltu.DM.09G007220

MapMan bin: Lipid metabolism > glycerolipid metabolism > phosphatidate homeostasis
Identifier: 5.2.1
Parent bin: Lipid metabolism > glycerolipid metabolism
Child terms with annotated genes: Lipid metabolism > glycerolipid metabolism > phosphatidate homeostasis > plastidial phosphatidate biosynthesis (3); Lipid metabolism > glycerolipid metabolism > phosphatidate homeostasis > endoplasmic reticulum phosphatidate biosynthesis (20); 5 > 2 > 1 > 3 (1); Lipid metabolism > glycerolipid metabolism > phosphatidate homeostasis > diacylglycerol kinase activities (8); Lipid metabolism > glycerolipid metabolism > phosphatidate homeostasis > phosphatidate phosphatase activities (22)
